Organism: Mixta tenebrionis. Proteins placed by automatic annotation (unreviewed entries).

Sub-pathway: GMP from guanine
Step 1 of 1: hypoxanthine phosphoribosyltransferase (EC 2.4.2.8); xanthine phosphoribosyltransferase (EC 2.4.2.22). Genes: gpt (FKM52_14510, A0A506V727)
  GMP + diphosphate = guanine + 5-phospho-alpha-D-ribose 1-diphosphate [RHEA:25424]
  IMP + diphosphate = hypoxanthine + 5-phospho-alpha-D-ribose 1-diphosphate [RHEA:17973]
  XMP + diphosphate = xanthine + 5-phospho-alpha-D-ribose 1-diphosphate [RHEA:10800]

Not placed at a step:
Member: inosine kinase (EC 2.7.1.73). Genes: gsk (FKM52_15525, A0A506V726)
  inosine + ATP = IMP + ADP + H(+) [RHEA:21140]
  guanosine + ATP = GMP + ADP + H(+) [RHEA:27710]

Pathway: GMP biosynthesis via salvage pathway (purine metabolism) in Mixta tenebrionis.
